Organism: Mus musculus (translated from human by orthology)
Modification: phosphorylation

Substrates and sites (the sources may list a subunit or partner of the modifying enzyme):
Snap29: Ser105 [PhosphoSite, SIGNOR; PMID 29454964]

Enzyme: Nek3
Protein name: Serine/threonine-protein kinase Nek3